Organism: Tenacibaculum gallaicum. Proteins placed by automatic annotation (unreviewed entries).

Sub-pathway: L-homocysteine from O-succinyl-L-homoserine
Step 1 of 1. Genes: metZ (C7448_11419, A0A3E0HE97)
  O-succinyl-L-homoserine + hydrogen sulfide = L-homocysteine + succinate [RHEA:27826]

Sub-pathway: L-homoserine from L-aspartate
Step 1 of 3: aspartate kinase (EC 2.7.2.4). Genes: C7448_101187 (A0A3E0IBP4)
  L-aspartate + ATP = 4-phospho-L-aspartate + ADP [RHEA:23776]
Step 1 of 3: aspartate kinase (EC 2.7.2.4); homoserine dehydrogenase (EC 1.1.1.3). Genes: C7448_11418 (A0A3E0HEY9), C7448_106105 (A0A3E0HLZ1)
  L-aspartate + ATP = 4-phospho-L-aspartate + ADP [RHEA:23776]
  L-homoserine + NAD(+) = L-aspartate 4-semialdehyde + NADH + H(+) [RHEA:15757]
  L-homoserine + NADP(+) = L-aspartate 4-semialdehyde + NADPH + H(+) [RHEA:15761]
Step 2 of 3: aspartate-semialdehyde dehydrogenase (EC 1.2.1.11). Genes: asd (C7448_101455, A0A3E0ICE9)
  L-aspartate 4-semialdehyde + phosphate + NADP(+) = 4-phospho-L-aspartate + NADPH + H(+) [RHEA:24284]

Sub-pathway: L-methionine from L-homocysteine (MetE route)
Step 1 of 1: 5-methyltetrahydropteroyltriglutamate--homocysteine S-methyltransferase (EC 2.1.1.14). Genes: metE (C7448_1029, A0A3E0I779)
  5-methyltetrahydropteroyltri-L-glutamate + L-homocysteine = tetrahydropteroyltri-L-glutamate + L-methionine [RHEA:21196]

Sub-pathway: L-methionine from L-homocysteine (MetH route)
Step 1 of 1: methionine synthase (EC 2.1.1.13). Genes: C7448_11442 (A0A3E0HDV5)
  (6S)-5-methyl-5,6,7,8-tetrahydrofolate + L-homocysteine = (6S)-5,6,7,8-tetrahydrofolate + L-methionine [RHEA:11172]

Pathway: L-methionine biosynthesis via de novo pathway (amino-acid biosynthesis) in Tenacibaculum gallaicum.
